Gut microbiome atlas model msp_0067: Terpenoid backbone biosynthesis
Organism: Prevotella sp. 109 & CAG:255 (metagenomic species pangenome msp_0067)
16 reactions.
The model file names no subsystems; reactions are grouped by the subsystem or pathway that their identifiers have in BiGG, VMH, KEGG or MetaCyc, so a group may be only a fragment of its pathway.

1. (R)-Mevalonate:NAD+ oxidoreductase (CoA-acetylating) (rxn01500), EC 1.1.1.88
   2 NAD + CoA + Mevalonic acid <=> 2 NADH + 2 H+ + HMG-CoA  (cytosol)

2. ATP:(R)-5-phosphomevalonate phosphotransferase (rxn02322), EC 2.7.4.2
   ATP + 5-phosphomevalonate <=> ADP + 5-diphosphomevalonate  (cytosol)

3. ATP:(R)-5-diphosphomevalonate carboxy-lyase (dehydrating) (rxn00829), EC 4.1.1.33
   ATP + 5-diphosphomevalonate => ADP + Phosphate + CO2 + Isopentenyldiphosphate  (cytosol)

4. Isopentenyl-diphosphate delta3-delta2-isomerase (rxn00830), EC 5.3.3.2
   Isopentenyldiphosphate <=> DMAPP  (cytosol)

5. Dimethylallyl-diphosphate:isopentenyl-diphosphate (rxn01213), EC 2.5.1.1, 2.5.1.10, 2.5.1.29
   Isopentenyldiphosphate + DMAPP => PPi + Geranyldiphosphate  (cytosol)

6. Geranyl-diphosphate:isopentenyl-diphosphate geranyltrans-transferase (rxn01466), EC 2.5.1.1, 2.5.1.10, 2.5.1.29
   Isopentenyldiphosphate + Geranyldiphosphate => PPi + Farnesyldiphosphate  (cytosol)

7. trans,trans-Farnesyl-diphosphate:isopentenyl-diphosphate (rxn01486), EC 2.5.1.29
   Isopentenyldiphosphate + Farnesyldiphosphate => PPi + Geranylgeranyl diphosphate  (cytosol)

8. Hexaprenyl-pyrophosphate-synthase (rxn13477), EC 2.5.1.83
   3 Isopentenyldiphosphate + Farnesyldiphosphate => 3 PPi + all-trans-Hexaprenyl diphosphate  (cytosol)

9. di-trans,poly-cis-Decaprenyl-diphosphate:isopentenyl-diphosphate (rxn04308), EC 2.5.1.31
   7 Isopentenyldiphosphate + trans,trans,cis-Geranylgeranyl diphosphate => 7 PPi + Bactoprenyl diphosphate  (cytosol)

10. CTP: 2-C-Methyl-D-erythritol 4-phosphate cytidylyltransferase (rxn03907), EC 2.7.7.60
   CTP + 2-C-methyl-D-erythritol4-phosphate <=> PPi + 4--cytidine5-diphospho-2-C-methyl-D-erythritol  (cytosol)

11. ATP: 4-(Cytidine 5'-diphospho)-2-C-methyl-D-erythritol (rxn03908), EC 2.7.1.148
   ATP + 4--cytidine5-diphospho-2-C-methyl-D-erythritol <=> ADP + 2-phospho-4--cytidine5-diphospho-2-C-methyl-D-erythritol  (cytosol)

12. 2-Phospho-4-(cytidine 5'-diphospho)-2-C-methyl-D-erythritol (rxn03910), EC 4.6.1.12
   CMP + 2-C-methyl-D-erythritol2-4-cyclodiphosphate => 2-phospho-4--cytidine5-diphospho-2-C-methyl-D-erythritol  (cytosol)

13. 1-Deoxy-D-xylulose-5-phosphate isomeroreductase (rxn03958), EC 1.1.1.267
   NADP + 2-C-methyl-D-erythritol4-phosphate <=> NADPH + H+ + 1-deoxy-D-xylulose5-phosphate  (cytosol)

14. (E)-4-hydroxy-3-methylbut-2-en-1-yl-diphosphate:oxidized ferredoxinoxidoreductase (hydrating) (rxn14070), EC 1.17.7.1
   2-C-methyl-D-erythritol2-4-cyclodiphosphate + 2 Reducedferredoxin <=> H2O + 1-Hydroxy-2-methyl-2-butenyl 4-diphosphate + 2 Oxidizedferredoxin  (cytosol)

15. isopentenyl-diphosphate:NAD(P)+ oxidoreductase (rxn04113), EC 1.17.1.2
   NADPH + H+ + 1-Hydroxy-2-methyl-2-butenyl 4-diphosphate => H2O + NADP + Isopentenyldiphosphate  (cytosol)

16. 1-hydroxy-2-methyl-2-(E)-butenyl 4-diphosphate reductase (dmpp) (rxn08352), EC 1.17.1.2
   NADH + H+ + 1-Hydroxy-2-methyl-2-butenyl 4-diphosphate => H2O + NAD + DMAPP  (cytosol)